A KEGG organism pathway
Organism: Luteimonas chenhongjianii (Prokaryotes > Bacteria > other Gammaproteobacteria > Luteimonas)
Projected from a reference pathway through KEGG orthologs, so not all of it need apply to this organism.
Only part of this genome's gene assignments is listed here.

[Reactions]
4-Amino-2-methyl-5-(phosphooxymethyl)pyrimidine => 4-Amino-5-hydroxymethyl-2-methylpyrimidine diphosphate. ATP + 4-Amino-2-methyl-5-(phosphooxymethyl)pyrimidine <=> ADP + 4-Amino-5-hydroxymethyl-2-methylpyrimidine diphosphate (R04509, EC 2.7.4.7). Catalysed by hydroxymethylpyrimidine/phosphomethylpyrimidine kinase: thiD (CNR27_06735).
Thiamin monophosphate => Thiamin diphosphate. ATP + Thiamin monophosphate <=> ADP + Thiamin diphosphate (R00617, EC 2.7.4.16). Catalysed by thiamine-monophosphate kinase: thiL (CNR27_05200).
Thiamin monophosphate => Thiamine. Thiamin monophosphate + H2O <=> Thiamine + Orthophosphate (R02135, EC 3.1.3.1, 3.1.3.100). Catalysed by alkaline phosphatase: CNR27_12100; ribosome biogenesis GTPase / thiamine phosphate phosphatase: rsgA (CNR27_03775).
4-Amino-5-hydroxymethyl-2-methylpyrimidine => 4-Amino-2-methyl-5-(phosphooxymethyl)pyrimidine. ATP + 4-Amino-5-hydroxymethyl-2-methylpyrimidine <=> ADP + 4-Amino-2-methyl-5-(phosphooxymethyl)pyrimidine (R03471, EC 2.7.1.49). Catalysed by hydroxymethylpyrimidine/phosphomethylpyrimidine kinase: thiD.
Thiamin diphosphate => Thiamin monophosphate. Thiamin diphosphate + H2O <=> Thiamin monophosphate + Orthophosphate (R00615, EC 3.6.1.-). Catalysed by ribosome biogenesis GTPase / thiamine phosphate phosphatase: rsgA.
Thiamin diphosphate => Thiamin triphosphate. Thiamin diphosphate + ADP <=> Thiamin triphosphate + AMP (R11319, EC 2.7.4.3). Catalysed by adenylate kinase: CNR27_01560.
Thiamine => 4-Amino-5-hydroxymethyl-2-methylpyrimidine + 5-(2-Hydroxyethyl)-4-methylthiazole. Thiamine + H2O <=> 4-Amino-5-hydroxymethyl-2-methylpyrimidine + 5-(2-Hydroxyethyl)-4-methylthiazole + H+ (R02133, EC 3.5.99.2). Catalysed by thiaminase (transcriptional activator TenA): CNR27_09100, CNR27_09105.
4-Amino-5-aminomethyl-2-methylpyrimidine => 4-Amino-5-hydroxymethyl-2-methylpyrimidine. 4-Amino-5-aminomethyl-2-methylpyrimidine + H2O <=> 4-Amino-5-hydroxymethyl-2-methylpyrimidine + Ammonia (R09993, EC 3.5.99.2). Catalysed by thiaminase (transcriptional activator TenA): CNR27_09100, CNR27_09105.

This pathway is Thiamine metabolism - Luteimonas chenhongjianii.
KEGG pathway lum00730
Class: Metabolism > Metabolism of cofactors and vitamins
